MapMan bin: Protein modification > protein folding > protein folding catalyst (FKBP)
Species: Asparagus officinalis
Database: MapMan bin assignment (PLAZA 5.0)
Identifier: 18.13.2
Parent bin: Protein modification > protein folding

Genes assigned to this bin (20):
evm.TU.AsparagusV1_08.2736.V1.1 evm.TU.AsparagusV1_04.2062.V1.1 evm.TU.AsparagusV1_02.1471.V1.1 evm.TU.AsparagusV1_06.102.V1.1 evm.TU.AsparagusV1_04.3223.V1.1 evm.TU.AsparagusV1_08.1524.V1.1 evm.TU.AsparagusV1_08.3544.V1.1 evm.TU.AsparagusV1_08.1323.V1.1 evm.TU.AsparagusV1_08.2320.V1.1 evm.TU.AsparagusV1_03.167.V1.1 evm.TU.AsparagusV1_10.1389.V1.1 evm.TU.AsparagusV1_03.1974.V1.1 evm.TU.AsparagusV1_10.1131.V1.1 evm.TU.AsparagusV1_07.2358.V1.1 evm.TU.AsparagusV1_07.3691.V1.1 evm.TU.AsparagusV1_03.1615.V1.1 evm.TU.AsparagusV1_07.99.V1.1 evm.TU.AsparagusV1_10.1129.V1.1 evm.TU.AsparagusV1_08.2472.V1.1 evm.TU.AsparagusV1_01.3524.V1.1
